MapMan bin: Vesicle trafficking > endocytic trafficking > Retromer-mediated protein recycling
Species: Lolium perenne
Database: MapMan bin assignment (PLAZA 5.0)
Identifier: 22.4.2
Parent bin: Vesicle trafficking > endocytic trafficking
Child terms with annotated genes: Vesicle trafficking > endocytic trafficking > Retromer-mediated protein recycling > Retromer complex (3); Vesicle trafficking > endocytic trafficking > Retromer-mediated protein recycling > regulatory factor (SNX1) (1); Vesicle trafficking > endocytic trafficking > Retromer-mediated protein recycling > regulatory factor (SNX2) (3); Vesicle trafficking > endocytic trafficking > Retromer-mediated protein recycling > BLOC-1 regulatory complex (2)

Vesicle trafficking > endocytic trafficking > Retromer-mediated protein recycling > Retromer complex (3):
V3.Lp_chr4_0G3544 V3.Lp_chr4_0G6628 V3.Lp_chr5_0G5518

Vesicle trafficking > endocytic trafficking > Retromer-mediated protein recycling > regulatory factor (SNX1) (1):
V3.Lp_chr3_0G20208

Vesicle trafficking > endocytic trafficking > Retromer-mediated protein recycling > regulatory factor (SNX2) (3):
V3.Lp_chr1_0G14522 V3.Lp_chr1_0G11820 V3.Lp_chr3_0G18038

Vesicle trafficking > endocytic trafficking > Retromer-mediated protein recycling > BLOC-1 regulatory complex (2):
- V3.Lp_chr5_0G8864
- V3.Lp_chr6_0G5840
